# Notch signaling pathway - Calliphora vicina (urban bluebottle blowfly)
KEGG pathway cvj04330
Organism: Calliphora vicina (urban bluebottle blowfly) (Eukaryotes > Animals > Insects > Diptera)
Derived from the reference map by orthology, which does not show that the pathway is active here.
Only part of this genome's gene assignments is listed here.
Class: Environmental Information Processing > Signal transduction

## Interactions and regulation (reference wiring, genes placed by orthology)
* fng activates and inhibits N.
* N activates dx.
* N is linked to Su(H) via Notch intracellular domain.
* Su(H) binds Bx42.
* Su(H) induces expression of Hey.
* Delta activates N.
* Ser activates and inhibits N.
* Tace activates N.
* numb inhibits N.
* The complex of aph-1 + Psn + pen-2 + Nct activates N.
* nej/Gcn5 activates Su(H).
* dsh inhibits N.
* The complex of HDAC1 + CtBP inhibits Su(H).
* The complex of HDAC1 + gro inhibits Su(H).
* The complex of HDAC1 + 135953487 [CIR] inhibits Su(H).
* Atx-1 inhibits Su(H).

## Genes
* dsh (135956292): segment polarity protein dishevelled [K02353]
* N (135956583): Notch 1 [K02599]
* CtBP (135963319): C-terminal binding protein [K04496; EC 1.1.1.428]
* gro (135949163): groucho [K04497]
* nej (135956219): E1A/CREB-binding protein [K04498; EC 2.3.1.48]
* Psn (135955277): presenilin 1 [K04505; EC 3.4.23.-]
* fng (135953517): fringe [K05948; EC 2.4.1.222]
* Delta (135949406): delta [K06051]
* Ser (135964093): jagged-1 [K06052]
* Su(H) (135952039): recombining binding protein suppressor of hairless [K06053]
* numb (135952344): numb [K06057]
* dx (135957258): deltex [K06058; EC 2.3.2.27]
* Tace (135964158): disintegrin and metalloproteinase domain-containing protein 17 [K06059; EC 3.4.24.86]
* Gcn5 (135956056): histone acetyltransferase [K06062; EC 2.3.1.48]
* Bx42 (135957866): SNW domain-containing protein 1 [K06063]
* 135953487: CBF1 interacting corepressor [K06066]
* HDAC1 (135953620): histone deacetylase 1/2 [K06067; EC 3.5.1.98]
* pen-2 (135950955): presenilin enhancer 2 [K06170]
* Nct (135964150): nicastrin [K06171]
* aph-1 (135950076): gamma-secretase subunit APH-1 [K06172]
* Hey (135961591): hairy and enhancer of split related with YRPW motif [K09091]
* Atx-1 (135956982): ataxin-1 [K23616]
